# RNA biosynthesis > RNA polymerase III-dependent transcription > regulatory protein (MAF1)

Organism: Lotus japonicus
Source: MapMan bin assignment (MapMan store resource 543)

Genes assigned to this bin (1):
- lotjagi5g1v0331800

Identifier: 15.4.7
Parent bin: RNA biosynthesis > RNA polymerase III-dependent transcription
